Organism: Actinidia chinensis

Inferred computationally, by protein orthology, from the curated rice pathway; names of forms and residue numbers follow that pathway's proteins.

Steps:

(1) Glutathione-disulfide reductase
GSSG + NADPH + H+ → 2 GSH + NADP+
Location: cytosol
Catalysed by: Glutathione-disulfide reductase., glutathione-disulfide reductase (NADPH) activity (EC 1.8.1.7)
Where:
  GSSG = glutathione disulfide(2-)
  GSH = glutathionate(1-)
  Glutathione-disulfide reductase. = any of Homologues of glutathione-disulfide reductase (LOC_OS02G56850.1), Homologues of glutathione-disulfide reductase (LOC_OS03G06740.1)
  Homologues of glutathione-disulfide reductase (LOC_OS02G56850.1) = any of CEY00_Acc01992, CEY00_Acc24970
  Homologues of glutathione-disulfide reductase (LOC_OS03G06740.1) = any of CEY00_Acc15147, CEY00_Acc25593
Follows, from another pathway: glutathione peroxidase
Leads on, in another pathway, to: glutathione peroxidase

Genes (4): CEY00_Acc01992, CEY00_Acc15147, CEY00_Acc24970, CEY00_Acc25593

Name of the pathway: Glutathione redox reactions II
Plant Reactome R-ACH-1119298

Part of: Cofactor biosyntheses